Pyruvate fermentation to lactate in Salmo salar

Class: Fermentation. Proteins placed by automatic annotation (unreviewed entries).

Sub-pathway: (S)-lactate from pyruvate
Step 1 of 1: L-lactate dehydrogenase (EC 1.1.1.27). Genes: ldha (B5DG39), LDHB (B5X4K4), LOC106561670 (A0A1S3KRH5), ldhbb (A0A1S3MJ16), LOC106573043 (A0A1S3MJX7)
  (S)-lactate + NAD(+) = pyruvate + NADH + H(+) [RHEA:23444]

Not placed at a step:
Other members. Genes: ldhb (A0A1S2X0W9), ldha (A0A1S2X3V8), LOC106609123 (A0A1S3SFD3)
